Tetrahydrofolate interconversion in Scopulibacillus darangshiensis

Class: One-carbon metabolism. Proteins placed by automatic annotation (unreviewed entries).

Member: glycine hydroxymethyltransferase (EC 2.1.2.1). Genes: glyA (EV207_15412, A0A4R2NG35), glyA (EV207_108120, A0A4V2SN51)
  (6R)-5,10-methylene-5,6,7,8-tetrahydrofolate + glycine + H2O = (6S)-5,6,7,8-tetrahydrofolate + L-serine [RHEA:15481]
Member: formate--tetrahydrofolate ligase (EC 6.3.4.3). Genes: fhs (EV207_11829, A0A4R2NZR8)
  (6S)-5,6,7,8-tetrahydrofolate + formate + ATP = (6R)-10-formyltetrahydrofolate + ADP + phosphate [RHEA:20221]
Member: methylenetetrahydrofolate dehydrogenase (NADP(+)) (EC 1.5.1.5); methenyltetrahydrofolate cyclohydrolase (EC 3.5.4.9). Genes: folD (EV207_10368, A0A4R2PBB1)
  (6R)-5,10-methylene-5,6,7,8-tetrahydrofolate + NADP(+) = (6R)-5,10-methenyltetrahydrofolate + NADPH [RHEA:22812]
  (6R)-5,10-methenyltetrahydrofolate + H2O = (6R)-10-formyltetrahydrofolate + H(+) [RHEA:23700]
Member: methenyltetrahydrofolate cyclohydrolase (EC 3.5.4.9); methylenetetrahydrofolate dehydrogenase (NADP(+)) (EC 1.5.1.5). Genes: folD (EV207_11034, A0A4R2P3X5)
  (6R)-5,10-methenyltetrahydrofolate + H2O = (6R)-10-formyltetrahydrofolate + H(+) [RHEA:23700]
  (6R)-5,10-methylene-5,6,7,8-tetrahydrofolate + NADP(+) = (6R)-5,10-methenyltetrahydrofolate + NADPH [RHEA:22812]
Other members. Genes: EV207_1534 (A0A4R2NG61)
